Pathway: Tryptophan metabolism - Corynebacterium uberis
KEGG pathway cuw00380
Organism: Corynebacterium uberis (Prokaryotes > Bacteria > Actinomycetota > Corynebacterium)
Derived from the reference map by orthology, which does not show that the pathway is active here.
Only part of this genome's gene assignments is listed here.
Class: Metabolism > Amino acid metabolism

## Reactions
* 3-Hydroxyanthranilate => Cinnavalininate. 2 3-Hydroxyanthranilate + 4 Oxygen <=> Cinnavalininate + 2 Superoxide + 2 Hydrogen peroxide + 2 H+ (R02670, EC 1.11.1.6). Catalysed by catalase: LH390_00835.
* 2-Oxoadipate => Glutaryl-CoA. 2-Oxoadipate + CoA + NAD+ <=> Glutaryl-CoA + CO2 + NADH + H+ (R01933, EC 1.2.1.-). Catalysed by dihydrolipoyl dehydrogenase: lpdA (LH390_01130).
* Glutaryl-CoA => Crotonoyl-CoA. Glutaryl-CoA + Electron-transferring flavoprotein <=> Crotonoyl-CoA + Reduced electron-transferring flavoprotein + CO2 (R02488, EC 1.3.8.6). Catalysed by glutaryl-CoA dehydrogenase: LH390_08875.
